Protein pupylation in Sphaerimonospora thailandensis

Class: Protein modification. Proteins placed by automatic annotation (unreviewed entries).

Other members. Genes: pafA (Mth01_38320, A0A8J3RBD9)
